Glycolate biosynthesis in Psychrobacter urativorans

Class: Organic acid metabolism. Proteins placed by automatic annotation (unreviewed entries).

Sub-pathway: glycolate from 2-phosphoglycolate
Step 1 of 1: phosphoglycolate phosphatase (EC 3.1.3.18). Genes: AOC03_06305 (A0A0M4U6S3)
  2-phosphoglycolate + H2O = glycolate + phosphate [RHEA:14369]
